Tricarboxylic acid cycle in Actinotalea fermentans

Class: Carbohydrate metabolism. Proteins placed by automatic annotation (unreviewed entries).

Sub-pathway: isocitrate from oxaloacetate
Step 1 of 2: citrate synthase (unknown stereospecificity) (EC 2.3.3.16); citrate (Si)-synthase (EC 2.3.3.1). Genes: AFE02nite_13630 (A0A511YWS6)
  oxaloacetate + acetyl-CoA + H2O = citrate + CoA + H(+) [RHEA:16845]
Step 2 of 2: aconitate hydratase (EC 4.2.1.3). Genes: acnA (AFE02nite_04780, A0A511YU72)
  citrate = D-threo-isocitrate [RHEA:10336]

Sub-pathway: succinyl-CoA from 2-oxoglutarate (dehydrogenase route)
Step 1 of 1: dihydrolipoyllysine-residue succinyltransferase (EC 2.3.1.61); oxoglutarate dehydrogenase (succinyl-transferring) (EC 1.2.4.2). Genes: kgd (AFE02nite_00690, A0A511YT13)
  N(6)-[(R)-dihydrolipoyl]-L-lysyl-[protein] + succinyl-CoA = N(6)-[(R)-S(8)-succinyldihydrolipoyl]-L-lysyl-[protein] + CoA [RHEA:15213]
  N(6)-[(R)-lipoyl]-L-lysyl-[protein] + 2-oxoglutarate + H(+) = N(6)-[(R)-S(8)-succinyldihydrolipoyl]-L-lysyl-[protein] + CO2 [RHEA:12188]

Sub-pathway: succinate from succinyl-CoA (ligase route)
Step 1 of 1: succinate--CoA ligase (ADP-forming) (EC 6.2.1.5); succinate--CoA ligase (GDP-forming) (EC 6.2.1.4). Genes: sucD (AFE02nite_24810, A0A511YZV6), sucC (AFE02nite_24820, A0A511YZW7)
  succinate + ATP + CoA = succinyl-CoA + ADP + phosphate [RHEA:17661]
  GTP + succinate + CoA = succinyl-CoA + GDP + phosphate [RHEA:22120]

Sub-pathway: fumarate from succinate (eukaryal route)
Step 1 of 1: succinate dehydrogenase (EC 1.3.5.1). Genes: AFE02nite_13440 (A0A511YWM9)
  a quinone + succinate = fumarate + a quinol [RHEA:40523]

Sub-pathway: (S)-malate from fumarate
Step 1 of 1: fumarate hydratase (EC 4.2.1.2). Genes: fumC (AFE02nite_13930, A0A511YWV3)
  (S)-malate = fumarate + H2O [RHEA:12460]
